N(7)-methylguanine-tRNA biosynthesis in Nocardioides szechwanensis

Class: tRNA modification. Proteins placed by automatic annotation (unreviewed entries).

Member: tRNA (guanine(46)-N(7))-methyltransferase (EC 2.1.1.33). Genes: trmB (SAMN05192576_3084, A0A1H0FMH3)
  guanosine(46) in tRNA + S-adenosyl-L-methionine = N(7)-methylguanosine(46) in tRNA + S-adenosyl-L-homocysteine [RHEA:42708]
